IMP biosynthesis via de novo pathway in Longimycelium tulufanense

Class: Purine metabolism. Proteins placed by automatic annotation (unreviewed entries).

Sub-pathway: IMP from 5-formamido-1-(5-phospho-D-ribosyl)imidazole-4-carboxamide
Step 1 of 1: IMP cyclohydrolase (EC 3.5.4.10); phosphoribosylaminoimidazolecarboxamide formyltransferase (EC 2.1.2.3). Genes: purH (GCM10012275_32690, A0A8J3FUI4)
  IMP + H2O = 5-formamido-1-(5-phospho-D-ribosyl)imidazole-4-carboxamide [RHEA:18445]
  (6R)-10-formyltetrahydrofolate + 5-amino-1-(5-phospho-beta-D-ribosyl)imidazole-4-carboxamide = 5-formamido-1-(5-phospho-D-ribosyl)imidazole-4-carboxamide + (6S)-5,6,7,8-tetrahydrofolate [RHEA:22192]

Sub-pathway: N(1)-(5-phospho-D-ribosyl)glycinamide from 5-phospho-alpha-D-ribose 1-diphosphate
Step 1 of 2: amidophosphoribosyltransferase (EC 2.4.2.14). Genes: purF (GCM10012275_17310, A0A8J3CCC6)
  5-phospho-beta-D-ribosylamine + L-glutamate + diphosphate = 5-phospho-alpha-D-ribose 1-diphosphate + L-glutamine + H2O [RHEA:14905]
Step 2 of 2: phosphoribosylamine--glycine ligase (EC 6.3.4.13). Genes: purD (GCM10012275_17690, A0A8J3FT82)
  5-phospho-beta-D-ribosylamine + glycine + ATP = N(1)-(5-phospho-beta-D-ribosyl)glycinamide + ADP + phosphate + H(+) [RHEA:17453]

Sub-pathway: N(2)-formyl-N(1)-(5-phospho-D-ribosyl)glycinamide from N(1)-(5-phospho-D-ribosyl)glycinamide (10-formyl THF route)
Step 1 of 1: phosphoribosylglycinamide formyltransferase 1 (EC 2.1.2.2). Genes: purN (GCM10012275_32680, A0A8J3FX48)
  N(1)-(5-phospho-beta-D-ribosyl)glycinamide + (6R)-10-formyltetrahydrofolate = N(2)-formyl-N(1)-(5-phospho-beta-D-ribosyl)glycinamide + (6S)-5,6,7,8-tetrahydrofolate + H(+) [RHEA:15053]

Sub-pathway: 5-amino-1-(5-phospho-D-ribosyl)imidazole from N(2)-formyl-N(1)-(5-phospho-D-ribosyl)glycinamide
Step 1 of 2: phosphoribosylformylglycinamidine synthase (EC 6.3.5.3). Genes: purL (GCM10012275_17420, A0A8J3C767), purL (GCM10012275_17400, A0A8J3C9R0)
  N(2)-formyl-N(1)-(5-phospho-beta-D-ribosyl)glycinamide + L-glutamine + ATP + H2O = 2-formamido-N(1)-(5-O-phospho-beta-D-ribosyl)acetamidine + L-glutamate + ADP + phosphate + H(+) [RHEA:17129]
Step 1 of 2: phosphoribosylformylglycinamidine synthase (EC 6.3.5.3); glutaminase (EC 3.5.1.2). Genes: purL (GCM10012275_17410, A0A8J3CB12)
  N(2)-formyl-N(1)-(5-phospho-beta-D-ribosyl)glycinamide + L-glutamine + ATP + H2O = 2-formamido-N(1)-(5-O-phospho-beta-D-ribosyl)acetamidine + L-glutamate + ADP + phosphate + H(+) [RHEA:17129]
  L-glutamine + H2O = L-glutamate + NH4(+) [RHEA:15889]
Step 2 of 2: phosphoribosylformylglycinamidine cyclo-ligase (EC 6.3.3.1). Genes: purM (GCM10012275_17300, A0A8J3C733)
  2-formamido-N(1)-(5-O-phospho-beta-D-ribosyl)acetamidine + ATP = 5-amino-1-(5-phospho-beta-D-ribosyl)imidazole + ADP + phosphate + H(+) [RHEA:23032]

Sub-pathway: 5-amino-1-(5-phospho-D-ribosyl)imidazole-4-carboxylate from 5-amino-1-(5-phospho-D-ribosyl)imidazole (N5-CAIR route)
Step 1 of 2: 5-(carboxyamino)imidazole ribonucleotide synthase (EC 6.3.4.18). Genes: purK (GCM10012275_41000, A0A8J3CAP6)
  5-amino-1-(5-phospho-beta-D-ribosyl)imidazole + hydrogencarbonate + ATP = 5-carboxyamino-1-(5-phospho-D-ribosyl)imidazole + ADP + phosphate + 2 H(+) [RHEA:19317]
Step 2 of 2: 5-(carboxyamino)imidazole ribonucleotide mutase (EC 5.4.99.18). Genes: purE (GCM10012275_41010, A0A8J3CH60)
  5-carboxyamino-1-(5-phospho-D-ribosyl)imidazole + H(+) = 5-amino-1-(5-phospho-D-ribosyl)imidazole-4-carboxylate [RHEA:13193]

Sub-pathway: 5-amino-1-(5-phospho-D-ribosyl)imidazole-4-carboxamide from 5-amino-1-(5-phospho-D-ribosyl)imidazole-4-carboxylate
Step 1 of 2: phosphoribosylaminoimidazolesuccinocarboxamide synthase (EC 6.3.2.6). Genes: GCM10012275_26470 (A0A8J3CDW4), purC (GCM10012275_17490, A0A8J3CE44), purC (GCM10012275_58780, A0A8J3FZH4)
  5-amino-1-(5-phospho-D-ribosyl)imidazole-4-carboxylate + L-aspartate + ATP = (2S)-2-[5-amino-1-(5-phospho-beta-D-ribosyl)imidazole-4-carboxamido]succinate + ADP + phosphate + 2 H(+) [RHEA:22628]
Step 2 of 2: adenylosuccinate lyase (EC 4.3.2.2). Genes: GCM10012275_17540 (A0A8J3FT77)
  (2S)-2-[5-amino-1-(5-phospho-beta-D-ribosyl)imidazole-4-carboxamido]succinate = 5-amino-1-(5-phospho-beta-D-ribosyl)imidazole-4-carboxamide + fumarate [RHEA:23920]
  N(6)-(1,2-dicarboxyethyl)-AMP = fumarate + AMP [RHEA:16853]

Sub-pathway: formate from 10-formyl-5,6,7,8-tetrahydrofolate
Step 1 of 1: formyltetrahydrofolate deformylase (EC 3.5.1.10). Genes: purU (GCM10012275_45030, A0A8J3CHY7)
  (6R)-10-formyltetrahydrofolate + H2O = (6S)-5,6,7,8-tetrahydrofolate + formate + H(+) [RHEA:19833]
